Peptidoglycan biosynthesis in Chlamydia abortus S26/3

Class: Cell wall biogenesis. Proteins placed by automatic annotation (unreviewed entries).

Member: UDP-N-acetylmuramate--L-alanine ligase (EC 6.3.2.8); D-alanine--D-alanine ligase (EC 6.3.2.4). Genes: ddl (CAB829, Q5L525)
  UDP-N-acetyl-alpha-D-muramate + L-alanine + ATP = UDP-N-acetyl-alpha-D-muramoyl-L-alanine + ADP + phosphate + H(+) [RHEA:23372]
  2 D-alanine + ATP = D-alanyl-D-alanine + ADP + phosphate + H(+) [RHEA:11224]
Member: UDP-N-acetylmuramoyl-tripeptide--D-alanyl-D-alanine ligase (EC 6.3.2.10). Genes: CAB835 (Q5L519)
  D-alanyl-D-alanine + UDP-N-acetyl-alpha-D-muramoyl-L-alanyl-gamma-D-glutamyl-meso-2,6-diaminopimelate + ATP = UDP-N-acetyl-alpha-D-muramoyl-L-alanyl-gamma-D-glutamyl-meso-2,6-diaminopimeloyl-D-alanyl-D-alanine + ADP + phosphate + H(+) [RHEA:28374]
